Organism: Cenchrus purpureus
Source: MapMan bin assignment (PLAZA 5.0)

Genes assigned to this bin (13):
GWHGAORA001808, GWHGAORA007393, GWHGAORA012237, GWHGAORA013586, GWHGAORA020624, GWHGAORA035184, GWHGAORA037257, GWHGAORA043478, GWHGAORA048415, GWHGAORA050142, GWHGAORA050193, GWHGAORA056592, GWHGAORA064207

MapMan bin: Lipid metabolism > fatty acid biosynthesis > plastidial fatty acid synthase (ptFAS) system > acyl carrier protein (ptACP)
Identifier: 5.1.4.1
Parent bin: Lipid metabolism > fatty acid biosynthesis > plastidial fatty acid synthase (ptFAS) system
